Pathway: Retrograde endocannabinoid signaling - Odobenus rosmarus divergens (Pacific walrus)
KEGG pathway oro04723
Organism: Odobenus rosmarus divergens (Pacific walrus) (Eukaryotes > Animals > Mammals > Carnivora)
Derived from the reference map by orthology, which does not show that the pathway is active here.
Class: Organismal Systems > Nervous system

Endogenous cannabinoids (endocannabinoids) serve as retrograde messengers at synapses in various regions of the brain. The family of endocannabinoids includes at least five derivatives of arachidonic acid; the two best characterized are arachydonoyl ethanolamide (anandamide, AEA) and 2-arachydonoil glycerol (2AG). They are released from postsynaptic neurons upon postsynaptic depolarization and/or receptor activation. The released endocannabinoids then activate the CB1 receptors (CB1R) at presynaptic terminals and suppress the release of inhibitory transmitter GABA (depolarization-induced suppression of inhibition, DSI) or excitatory transmitter glutamate (depolarization-induced suppression of excitation, DSE) by inhibiting Ca2+ channels. Besides the well-known expression of the CB1R in the plasma membrane, this receptor is also present in mitochondrial membranes, where it reduces the mitochondrial respiration and contributes to DSI. Whereas DSI and DSE result in short-term synaptic plasticity, endocannabinoids also mediate long-term synaptic changes (eCB-LTD). Persistent activation of CB1 receptors over a period of minutes triggers eCB-LTD by a RIM1alpha-dependent mechanism.

## Interactions and regulation (reference wiring, genes placed by orthology)
* L-Glutamate activates GRIA1 group (GRIA1, GRIA2, GRIA3, GRIA4) and 101372426 [GRM5].
* 101372426 [GRM5] activates GNAQ.
* GNAQ activates PLCB3 group (PLCB3, PLCB2, PLCB4, PLCB1).
* PLCB3 group activates Diacylglycerol.
* Diacylglycerol activates PRKCA/PRKCB/PRKCG.
* D-myo-Inositol 1,4,5-trisphosphate activates ITPR1/ITPR2/ITPR3.
* Calcium cation activates PRKCA/PRKCB/PRKCG.
* 2-Arachidonoylglycerol activates CNR1.
* CNR1 activates GNAI3 group (GNAI3, GNAI2, GNAI1, GNAO1, GNB1, GNB2, GNB3, GNB4, GNB5, GNG2, GNG3, GNG4, GNG5, GNG7, GNG8, GNG10, GNG11, GNG12, GNG13, GNGT1, GNGT2, 101368814 [GNG12], 101379027 [GNG12]).
* GNAI3 group activates KCNJ3 group (KCNJ3, KCNJ6, KCNJ9, KCNJ5) and MAPK1 group (MAPK1, MAPK3, MAPK10, MAPK8, MAPK9, MAPK13, MAPK14, MAPK11, MAPK12).
* GNAI3 group inhibits CACNA1A/105758129 [CACNA1B] and ADCY1 group (ADCY1, ADCY2, ADCY3, ADCY4, ADCY5, ADCY6, ADCY7, ADCY8, ADCY9).
* Anandamide activates CNR1.
* ADCY1 group activates 3',5'-Cyclic AMP.
* 3',5'-Cyclic AMP activates PRKACB/PRKACA.
* 2-Arachidonoylglycerol is linked to CNR1 (relation type not given).
* CNR1 is linked to GNAI3 group (relation type not given).
* GNAI3 group is linked to ADCY1 group (relation type not given).
* ADCY1 group is linked to 3',5'-Cyclic AMP (relation type not given).
* 3',5'-Cyclic AMP is linked to PRKACB/PRKACA (relation type not given).
* PRKACB/PRKACA inhibits NDUFV1 group (NDUFV1, NDUFV2, NDUFV3, NDUFA1, NDUFA2, NDUFA3, COXFA4L2, COXFA4, NDUFA5, NDUFA6, NDUFA7, NDUFA8, NDUFA9, NDUFA10, NDUFAB1, NDUFA11, NDUFA12, NDUFA13, NDUFB1, NDUFB2, NDUFB3, NDUFB4, NDUFB5, NDUFB6, NDUFB7, NDUFB8, NDUFB9, NDUFB10, NDUFB11, NDUFS1, NDUFS2, NDUFS3, NDUFS4, NDUFS5, NDUFS6, NDUFS7, NDUFS8, NDUFC1, 101372239 [NDUFV2], 101376526 [NDUFV2], 101380104 [NDUFV2], 101369899 [NDUFA1], 101385824 [NDUFA1], 105758207 [NDUFA3], 101364725 [NDUFA5], 101364889 [NDUFA5], 101377235 [NDUFA5], 105757340 [NDUFB1], 101378304 [NDUFC2]).
* Anandamide is linked to CNR1 (relation type not given).

## Genes
* MGLL (101365680): monoglyceride lipase isoform X1 [K01054; EC 3.1.1.23]
* PRKCA (101386060): protein kinase C alpha type [K02677; EC 2.7.11.13]
* NDUFS1 (101369334): NADH-ubiquinone oxidoreductase 75 kDa subunit, mitochondrial isoform X1 [K03934; EC 7.1.1.2]
* NDUFS2 (101367772): NADH dehydrogenase [ubiquinone] iron-sulfur protein 2, mitochondrial isoform X1 [K03935; EC 7.1.1.2]
* NDUFS3 (101372668): NADH dehydrogenase [ubiquinone] iron-sulfur protein 3, mitochondrial [K03936; EC 7.1.1.2]
* NDUFS4 (101378518): NADH dehydrogenase [ubiquinone] iron-sulfur protein 4, mitochondrial [K03937]
* NDUFS5 (101368628): NADH dehydrogenase [ubiquinone] iron-sulfur protein 5 [K03938]
* NDUFS6 (101362780): NADH dehydrogenase [ubiquinone] iron-sulfur protein 6, mitochondrial [K03939]
* NDUFS7 (101373411): NADH dehydrogenase [ubiquinone] iron-sulfur protein 7, mitochondrial isoform X1 [K03940; EC 7.1.1.2]
* NDUFS8 (101376384): NADH dehydrogenase [ubiquinone] iron-sulfur protein 8, mitochondrial [K03941; EC 7.1.1.2]
* NDUFV1 (101378216): NADH dehydrogenase [ubiquinone] flavoprotein 1, mitochondrial isoform X1 [K03942; EC 7.1.1.2]
* 101372239: NADH dehydrogenase [ubiquinone] flavoprotein 2, mitochondrial-like [K03943; EC 7.1.1.2]
* 101376526: NADH dehydrogenase [ubiquinone] flavoprotein 2, mitochondrial-like [K03943; EC 7.1.1.2]
* NDUFV2 (101379479): NADH dehydrogenase [ubiquinone] flavoprotein 2, mitochondrial [K03943; EC 7.1.1.2]
* 101380104: NADH dehydrogenase [ubiquinone] flavoprotein 2, mitochondrial-like [K03943; EC 7.1.1.2]
* NDUFV3 (101363344): NADH dehydrogenase [ubiquinone] flavoprotein 3, mitochondrial isoform X1 [K03944]
* NDUFA1 (101365928): NADH dehydrogenase [ubiquinone] 1 alpha subcomplex subunit 1 [K03945]
* 101369899: NADH dehydrogenase [ubiquinone] 1 alpha subcomplex subunit 1-like [K03945]
* 101385824: NADH dehydrogenase [ubiquinone] 1 alpha subcomplex subunit 1-like [K03945]
* NDUFA2 (101376415): NADH dehydrogenase [ubiquinone] 1 alpha subcomplex subunit 2 [K03946]
* NDUFA3 (101371724): NADH dehydrogenase [ubiquinone] 1 alpha subcomplex subunit 3 [K03947]
* 105758207: LOW QUALITY PROTEIN: NADH dehydrogenase [ubiquinone] 1 alpha subcomplex subunit 3-like [K03947]
* COXFA4L2 (101377310): NADH dehydrogenase [ubiquinone] 1 alpha subcomplex subunit 4-like 2 isoform X2 [K03948]
* COXFA4 (101382387): cytochrome c oxidase subunit NDUFA4 [K03948]
* NDUFA5 (101363335): NADH dehydrogenase [ubiquinone] 1 alpha subcomplex subunit 5 isoform X1 [K03949]
* 101364725: NADH dehydrogenase [ubiquinone] 1 alpha subcomplex subunit 5 isoform X1 [K03949]
* 101364889: NADH dehydrogenase [ubiquinone] 1 alpha subcomplex subunit 5-like isoform X1 [K03949]
* 101377235: NADH dehydrogenase [ubiquinone] 1 alpha subcomplex subunit 5-like isoform X1 [K03949]
* NDUFA6 (101380078): NADH dehydrogenase [ubiquinone] 1 alpha subcomplex subunit 6 isoform X1 [K03950]
* NDUFA7 (101378881): LOW QUALITY PROTEIN: NADH dehydrogenase [ubiquinone] 1 alpha subcomplex subunit 7 [K03951]
* NDUFA8 (101368566): NADH dehydrogenase [ubiquinone] 1 alpha subcomplex subunit 8 [K03952]
* NDUFA9 (101376420): NADH dehydrogenase [ubiquinone] 1 alpha subcomplex subunit 9, mitochondrial [K03953]
* NDUFA10 (101386581): NADH dehydrogenase [ubiquinone] 1 alpha subcomplex subunit 10, mitochondrial [K03954]
* NDUFAB1 (101382523): acyl carrier protein, mitochondrial [K03955]
* NDUFA11 (101365566): NADH dehydrogenase [ubiquinone] 1 alpha subcomplex subunit 11 [K03956]
* NDUFB1 (101371446): LOW QUALITY PROTEIN: NADH dehydrogenase [ubiquinone] 1 beta subcomplex subunit 1 [K03957]
* 105757340: NADH dehydrogenase [ubiquinone] 1 beta subcomplex subunit 1 [K03957]
* NDUFB2 (101376585): NADH dehydrogenase [ubiquinone] 1 beta subcomplex subunit 2, mitochondrial [K03958]
* NDUFB3 (101367307): NADH dehydrogenase [ubiquinone] 1 beta subcomplex subunit 3 [K03959]
* NDUFB4 (101368539): NADH dehydrogenase [ubiquinone] 1 beta subcomplex subunit 4 [K03960]
* NDUFB5 (101367535): NADH dehydrogenase [ubiquinone] 1 beta subcomplex subunit 5, mitochondrial isoform X3 [K03961]
* NDUFB6 (101384656): NADH dehydrogenase [ubiquinone] 1 beta subcomplex subunit 6 isoform X1 [K03962]
* NDUFB7 (101386359): NADH dehydrogenase [ubiquinone] 1 beta subcomplex subunit 7 [K03963]
* NDUFB8 (101366380): NADH dehydrogenase [ubiquinone] 1 beta subcomplex subunit 8, mitochondrial isoform X1 [K03964]
* NDUFB9 (101385827): NADH dehydrogenase [ubiquinone] 1 beta subcomplex subunit 9 [K03965]
* NDUFB10 (101369135): NADH dehydrogenase [ubiquinone] 1 beta subcomplex subunit 10 [K03966]
* NDUFC1 (101367374): NADH dehydrogenase [ubiquinone] 1 subunit C1, mitochondrial [K03967]
* 101378304: NADH dehydrogenase [ubiquinone] 1 subunit C2 [K03968]
* CNR1 (101365494): cannabinoid receptor 1 isoform X1 [K04277]
* CACNA1A (101378448): voltage-dependent P/Q-type calcium channel subunit alpha-1A isoform X1 [K04344]
* PRKACB (101367408): cAMP-dependent protein kinase catalytic subunit beta [K04345; EC 2.7.11.11]
* PRKACA (101383001): cAMP-dependent protein kinase catalytic subunit alpha isoform X1 [K04345; EC 2.7.11.11]
* 101368814: guanine nucleotide-binding protein G(I)\/G(S)\/G(O) subunit gamma-7-like [K04347]
* GNG12 (101374080): guanine nucleotide-binding protein G(I)/G(S)/G(O) subunit gamma-12 [K04347]
* 101379027: guanine nucleotide-binding protein G(I)\/G(S)\/G(O) subunit gamma-12 [K04347]
* MAPK1 (101372573): mitogen-activated protein kinase 1 isoform X1 [K04371; EC 2.7.11.24]
* MAPK3 (101382213): mitogen-activated protein kinase 3 isoform X1 [K04371; EC 2.7.11.24]
* MAPK10 (101367488): mitogen-activated protein kinase 10 isoform X1 [K04440; EC 2.7.11.24]
* MAPK8 (101374143): mitogen-activated protein kinase 8 isoform X3 [K04440; EC 2.7.11.24]
* MAPK9 (101376185): mitogen-activated protein kinase 9 isoform X2 [K04440; EC 2.7.11.24]
* MAPK13 (101377143): mitogen-activated protein kinase 13 isoform X1 [K04441; EC 2.7.11.24]
* MAPK14 (101377430): mitogen-activated protein kinase 14 isoform X1 [K04441; EC 2.7.11.24]
* MAPK11 (101382259): mitogen-activated protein kinase 11 isoform X1 [K04441; EC 2.7.11.24]
* MAPK12 (101382558): mitogen-activated protein kinase 12 [K04441; EC 2.7.11.24]
* GNAO1 (101376297): guanine nucleotide-binding protein G(o) subunit alpha isoform X1 [K04534]
* GNB1 (101381482): guanine nucleotide-binding protein G(I)/G(S)/G(T) subunit beta-1 isoform X1 [K04536]
* GNB2 (101378633): guanine nucleotide-binding protein G(I)/G(S)/G(T) subunit beta-2 isoform X1 [K04537]
* GNB4 (101369300): guanine nucleotide-binding protein subunit beta-4 [K04538]
* GNB5 (101362117): guanine nucleotide-binding protein subunit beta-5 isoform X1 [K04539]
* GNG3 (101376879): guanine nucleotide-binding protein G(I)/G(S)/G(O) subunit gamma-3 [K04540]
* GNG4 (101369684): guanine nucleotide-binding protein G(I)/G(S)/G(O) subunit gamma-4 [K04541]
* GNG5 (101365462): guanine nucleotide-binding protein G(I)/G(S)/G(O) subunit gamma-5 [K04542]
* GNG7 (101363588): guanine nucleotide-binding protein G(I)/G(S)/G(O) subunit gamma-7 [K04543]
* GNG8 (101371482): guanine nucleotide-binding protein G(I)/G(S)/G(O) subunit gamma-8 [K04544]
* GNG10 (101370001): guanine nucleotide-binding protein G(I)/G(S)/G(O) subunit gamma-10 [K04545]
* GNG11 (101375712): guanine nucleotide-binding protein G(I)/G(S)/G(O) subunit gamma-11 [K04546]
* GNG13 (101382152): guanine nucleotide-binding protein G(I)/G(S)/G(O) subunit gamma-13 [K04547]
* GNGT1 (101375999): guanine nucleotide-binding protein G(T) subunit gamma-T1 isoform X1 [K04548]
* GNGT2 (101386155): guanine nucleotide-binding protein G(I)/G(S)/G(O) subunit gamma-T2 [K04549]
* 101372426: metabotropic glutamate receptor 5 [K04604]
* GNAI3 (101367568): guanine nucleotide-binding protein G(k) subunit alpha [K04630]
* GNAI2 (101367936): guanine nucleotide-binding protein G(i) subunit alpha-2 isoform X1 [K04630]
* GNAI1 (101376186): guanine nucleotide-binding protein G(i) subunit alpha-1 isoform X1 [K04630]
* GNAQ (101384596): guanine nucleotide-binding protein G(q) subunit alpha [K04634]
* 105758129: voltage-dependent N-type calcium channel subunit alpha-1B-like [K04849]
* CACNA1C (101365624): voltage-dependent L-type calcium channel subunit alpha-1C isoform X1 [K04850]
* CACNA1D (101383514): voltage-dependent L-type calcium channel subunit alpha-1D isoform X1 [K04851]
* CACNA1F (101364481): voltage-dependent L-type calcium channel subunit alpha-1F isoform X1 [K04853]
* CACNA1S (101385947): voltage-dependent L-type calcium channel subunit alpha-1S [K04857]
* ITPR1 (101367743): inositol 1,4,5-trisphosphate receptor type 1 isoform X1 [K04958]
* ITPR2 (101377380): inositol 1,4,5-trisphosphate receptor type 2 [K04959]
* ITPR3 (101380808): inositol 1,4,5-trisphosphate receptor type 3 isoform X2 [K04960]
* KCNJ3 (101383826): G protein-activated inward rectifier potassium channel 1 isoform X1 [K04997]
* KCNJ5 (101370849): G protein-activated inward rectifier potassium channel 4 [K04999]
* KCNJ6 (101366647): G protein-activated inward rectifier potassium channel 2 [K05000]
* KCNJ9 (101378770): G protein-activated inward rectifier potassium channel 3 [K05002]
* GABRA1 (101367195): gamma-aminobutyric acid receptor subunit alpha-1 [K05175]
* GABRA6 (101367694): gamma-aminobutyric acid receptor subunit alpha-6 [K05175]
* GABRA5 (101374508): gamma-aminobutyric acid receptor subunit alpha-5 isoform X2 [K05175]
* GABRA4 (101383169): gamma-aminobutyric acid receptor subunit alpha-4 isoform X1 [K05175]
* GABRA2 (101384124): gamma-aminobutyric acid receptor subunit alpha-2 [K05175]
* GABRA3 (101384663): gamma-aminobutyric acid receptor subunit alpha-3 [K05175]
* GABRB2 (101367987): gamma-aminobutyric acid receptor subunit beta-2 isoform X1 [K05181]
* GABRB3 (101375620): gamma-aminobutyric acid receptor subunit beta-3 [K05181]
* GABRB1 (101382692): gamma-aminobutyric acid receptor subunit beta-1 isoform X2 [K05181]
* GABRD (101381192): gamma-aminobutyric acid receptor subunit delta [K05184]
* GABRE (101373634): gamma-aminobutyric acid receptor subunit epsilon [K05185]
* GABRG2 (101366419): gamma-aminobutyric acid receptor subunit gamma-2 isoform X1 [K05186]
* GABRG3 (101374799): gamma-aminobutyric acid receptor subunit gamma-3 [K05186]
* GABRG1 (101384321): gamma-aminobutyric acid receptor subunit gamma-1 [K05186]
* GABRP (101381014): gamma-aminobutyric acid receptor subunit pi isoform X1 [K05189]
* GABRR3 (101362961): gamma-aminobutyric acid receptor subunit rho-3 [K05190]
* GABRR1 (101371998): gamma-aminobutyric acid receptor subunit rho-1 isoform X1 [K05190]
* GABRR2 (101372494): gamma-aminobutyric acid receptor subunit rho-2 [K05190]
* GABRQ (101376482): gamma-aminobutyric acid receptor subunit theta [K05192]
* GRIA1 (101371613): LOW QUALITY PROTEIN: glutamate receptor 1 [K05197]
* GRIA2 (101377360): glutamate receptor 2 isoform X1 [K05198]
* GRIA3 (101365795): glutamate receptor 3 isoform X1 [K05199]
* GRIA4 (101381613): glutamate receptor 4 isoform X1 [K05200]
* PLCB3 (101375710): 1-phosphatidylinositol 4,5-bisphosphate phosphodiesterase beta-3 isoform X1 [K05858; EC 3.1.4.11]
* PLCB2 (101379806): 1-phosphatidylinositol 4,5-bisphosphate phosphodiesterase beta-2 [K05858; EC 3.1.4.11]
* PLCB4 (101386162): 1-phosphatidylinositol 4,5-bisphosphate phosphodiesterase beta-4 isoform X2 [K05858; EC 3.1.4.11]
* PLCB1 (101386750): 1-phosphatidylinositol 4,5-bisphosphate phosphodiesterase beta-1 isoform X1 [K05858; EC 3.1.4.11]
* GNB3 (101371845): guanine nucleotide-binding protein G(I)/G(S)/G(T) subunit beta-3 [K07825]
* GNG2 (101366315): guanine nucleotide-binding protein G(I)/G(S)/G(O) subunit gamma-2 [K07826]
* ADCY1 (101379158): adenylate cyclase type 1 [K08041; EC 4.6.1.1]
* ADCY2 (101365382): adenylate cyclase type 2 [K08042; EC 4.6.1.1]
* ADCY3 (101368682): adenylate cyclase type 3 [K08043; EC 4.6.1.1]
* ADCY4 (101374313): adenylate cyclase type 4 [K08044; EC 4.6.1.1]
* ADCY5 (101380824): adenylate cyclase type 5 [K08045; EC 4.6.1.1]
* ADCY6 (101373816): adenylate cyclase type 6 isoform X1 [K08046; EC 4.6.1.1]
* ADCY7 (101377421): adenylate cyclase type 7 [K08047; EC 4.6.1.1]
* ADCY8 (101370350): adenylate cyclase type 8 isoform X1 [K08048; EC 4.6.1.1]
* ADCY9 (101364108): adenylate cyclase type 9 [K08049; EC 4.6.1.1]
* NDUFB11 (101368895): NADH dehydrogenase [ubiquinone] 1 beta subcomplex subunit 11, mitochondrial [K11351]
* NDUFA12 (101370700): NADH dehydrogenase [ubiquinone] 1 alpha subcomplex subunit 12 isoform X1 [K11352]
* NDUFA13 (101362452): NADH dehydrogenase [ubiquinone] 1 alpha subcomplex subunit 13 [K11353]
* PTGS2 (101375484): prostaglandin G/H synthase 2 [K11987; EC 1.14.99.1]
* SLC17A6 (101363056): vesicular glutamate transporter 2 [K12302]
* SLC17A8 (101378355): vesicular glutamate transporter 3 isoform X1 [K12302]
* SLC17A7 (101382839): vesicular glutamate transporter 1 [K12302]
* ABHD6 (101384286): monoacylglycerol lipase ABHD6 [K13700; EC 3.1.1.23]
* DAGLA (101366410): sn1-specific diacylglycerol lipase alpha [K13806; EC 3.1.1.116]
* DAGLB (101368393): sn1-specific diacylglycerol lipase beta [K13806; EC 3.1.1.116]
* NAPEPLD (101382909): N-acyl-phosphatidylethanolamine-hydrolyzing phospholipase D [K13985; EC 3.1.4.54]
* SLC32A1 (101368793): vesicular inhibitory amino acid transporter [K15015]
* RIMS1 (101368508): regulating synaptic membrane exocytosis protein 1 [K15291]
* 101371386: fatty-acid amide hydrolase 1 [K15528; EC 3.5.1.99]
* PRKCB (101380879): protein kinase C beta type isoform X1 [K19662; EC 2.7.11.13]
* PRKCG (101363254): protein kinase C gamma type isoform X1 [K19663; EC 2.7.11.13]
